One subsystem of AGORA2 Lachnospiraceae nov ERR1022342, a genome-scale metabolic model of Lachnospiraceae nov ERR1022342, version 2.01: 11 reactions and 12 genes.
Reactions are grouped by the subsystem they have in other AGORA2 strains.

reaction | equation | compartment | EC | gene rule | PMID
ATP phosphoribosyltransferase | ATP + 5-Phospho-alpha-D-ribose 1-diphosphate → Diphosphate + 1-(5-Phosphoribosyl)-ATP | cytoplasm | 2.4.2.17 | ERR1022342.contigs.RAST.CDS.2968 or (unknown gene and ERR1022342.contigs.RAST.CDS.2967) | -
phosphoribosyl-ATP pyrophosphatase | H2O + 1-(5-Phosphoribosyl)-ATP → H+ + Diphosphate + 1-(5-Phosphoribosyl)-AMP | cytoplasm | 3.6.1.31 | ERR1022342.contigs.RAST.CDS.2971 and ERR1022342.contigs.RAST.CDS.2971 | -
phosphoribosyl-AMP cyclohydrolase | H2O + 1-(5-Phosphoribosyl)-AMP → 1-(5-Phosphoribosyl)-5-[(5-phosphoribosylamino)methylideneamino]imidazole-4-carboxamide | cytoplasm | 3.5.4.19 | ERR1022342.contigs.RAST.CDS.2971 and ERR1022342.contigs.RAST.CDS.2971 | -
1-(5-phosphoribosyl)-5-[(5-phosphoribosylamino)methylideneamino)imidazole-4-carboxamide isomerase | 1-(5-Phosphoribosyl)-5-[(5-phosphoribosylamino)methylideneamino]imidazole-4-carboxamide ⇌ 5-[(5-phospho-1-deoxyribulos-1-ylamino)methylideneamino]-1-(5-phosphoribosyl)imidazole-4-carboxamide | cytoplasm | 5.3.1.16 | ERR1022342.contigs.RAST.CDS.1433 or ERR1022342.contigs.RAST.CDS.2971 | -
Imidazole-glycerol-3-phosphate synthase | L-glutamine + 5-[(5-phospho-1-deoxyribulos-1-ylamino)methylideneamino]-1-(5-phosphoribosyl)imidazole-4-carboxamide → 5-Amino-1-(5-Phospho-D-ribosyl)imidazole-4-carboxamide + D-erythro-1-(Imidazol-4-yl)glycerol 3-phosphate + L-glutamate + H+ | cytoplasm | 2.4.2.- | ERR1022342.contigs.RAST.CDS.3119 and ERR1022342.contigs.RAST.CDS.3118 | -
imidazoleglycerol-phosphate dehydratase | D-erythro-1-(Imidazol-4-yl)glycerol 3-phosphate → H2O + 3-(Imidazol-4-yl)-2-oxopropyl phosphate | cytoplasm | 4.2.1.19 | ERR1022342.contigs.RAST.CDS.2970 | -
Histidinol-phosphate aminotransferase (EC 2.6.1.9) | 2-Oxoglutarate + L-Histidinol phosphate ⇌ L-glutamate + 3-(Imidazol-4-yl)-2-oxopropyl phosphate | cytoplasm | 2.6.1.9 | ERR1022342.contigs.RAST.CDS.1966 and (ERR1022342.contigs.RAST.CDS.1966 or ERR1022342.contigs.RAST.CDS.1060) | -
histidinol-phosphatase | H2O + L-Histidinol phosphate → L-Histidinol + phosphate | cytoplasm | 3.1.3.15 | ERR1022342.contigs.RAST.CDS.747 | -
L-histidinol:NAD+ oxidoreductase | L-Histidinol + NAD+ ⇌ H+ + L-Histidinal + NADH | cytoplasm | - | ERR1022342.contigs.RAST.CDS.2969 | -
L-histidinal:NAD+ oxidoreductase | H2O + L-Histidinal + NAD+ → 2 H+ + L-histidine + NADH | cytoplasm | - | ERR1022342.contigs.RAST.CDS.2969 | -
Imidazole Acetaldeyde Dehydrogenase | H2O + imidazole-4-acetaldehyde + NAD+ → 2 H+ + imidazol-4-ylacetate + NADH | cytoplasm | 1.2.1.3 | ERR1022342.contigs.RAST.CDS.2746 | -

Genes: ERR1022342.contigs.RAST.CDS.2968, ERR1022342.contigs.RAST.CDS.2967, ERR1022342.contigs.RAST.CDS.2969, ERR1022342.contigs.RAST.CDS.747, ERR1022342.contigs.RAST.CDS.1966, ERR1022342.contigs.RAST.CDS.1060, ERR1022342.contigs.RAST.CDS.3119, ERR1022342.contigs.RAST.CDS.3118, ERR1022342.contigs.RAST.CDS.2970, ERR1022342.contigs.RAST.CDS.2746, ERR1022342.contigs.RAST.CDS.2971, ERR1022342.contigs.RAST.CDS.1433

Subsystem: Histidine metabolism